Tryptophan metabolism - Acidipropionibacterium jensenii
KEGG pathway aji00380
Organism: Acidipropionibacterium jensenii (Prokaryotes > Bacteria > Actinomycetota > Acidipropionibacterium)
The steps and any description are KEGG's general ones. This genome's genes are matched to them by orthology.
Only part of this genome's gene assignments is listed here.
Class: Metabolism > Amino acid metabolism

## Reactions
* 3-Hydroxyanthranilate => Cinnavalininate. 2 3-Hydroxyanthranilate + 4 Oxygen <=> Cinnavalininate + 2 Superoxide + 2 Hydrogen peroxide + 2 H+ (R02670, EC 1.11.1.6). Catalysed by catalase: C0Z10_02045.
* (Indol-3-yl)acetamide => Indole-3-acetate. (Indol-3-yl)acetamide + H2O <=> Indole-3-acetate + Ammonia (R03096, EC 3.5.1.4). Catalysed by amidase: C0Z10_10830.
* 3-Hydroxykynurenamine => 4,8-Dihydroxyquinoline. 3-Hydroxykynurenamine + Oxygen <=> 4,8-Dihydroxyquinoline + Ammonia + Hydrogen peroxide (R04907, EC 1.4.3.4). Catalysed by monoamine oxidase: C0Z10_01790.
* 2-Oxoadipate => Glutaryl-CoA. 2-Oxoadipate + CoA + NAD+ <=> Glutaryl-CoA + CO2 + NADH + H+ (R01933, EC 1.2.1.-). Catalysed by dihydrolipoyl dehydrogenase: lpdA (C0Z10_06070).
* Acetoacetyl-CoA => Acetyl-CoA. 2 Acetyl-CoA <=> CoA + Acetoacetyl-CoA (R00238, EC 2.3.1.9). Catalysed by acetyl-CoA C-acetyltransferase: C0Z10_12695.
* 5-Hydroxykynurenamine => 4,6-Dihydroxyquinoline. 5-Hydroxykynurenamine + H2O + Oxygen <=> 4,6-Dihydroxyquinoline + Ammonia + Hydrogen peroxide + H2O (R04908, EC 1.4.3.4). Catalysed by monoamine oxidase: C0Z10_01790.
* Serotonin => 5-Hydroxyindoleacetaldehyde. Serotonin + H2O + Oxygen <=> 5-Hydroxyindoleacetaldehyde + Ammonia + Hydrogen peroxide (R02908, EC 1.4.3.4). Catalysed by monoamine oxidase: C0Z10_01790.
* Tryptamine => Indole-3-acetaldehyde. Tryptamine + H2O + Oxygen <=> Indole-3-acetaldehyde + Ammonia + Hydrogen peroxide (R02173, EC 1.4.3.4). Catalysed by monoamine oxidase: C0Z10_01790.
